One subsystem of KBase model GCF_000230955.2, a genome-scale metabolic model of Halobacterium sp. DL1: 3 reactions and 1 gene.
The model file names no subsystems; reactions are grouped by the subsystem or pathway that their identifiers have in BiGG, VMH, KEGG or MetaCyc, so a group may be only a fragment of its pathway.

1. thiazole phosphate synthesis
   ATP + L-Tyrosine + L-Cysteine + 1-deoxy-D-xylulose5-phosphate -> H2O + CO2 + PPi + AMP + L-Alanine + 2 H+ + 4-Methyl-5--2-phosphoethyl-thiazole + 4-Hydroxy-benzylalcohol  (cytosol)
   Genes: moeB [HALDL1_RS03015]

2. 4-amino-2-methyl-5-phosphomethylpyrimidine synthetase
   H2O + NAD + AIR -> NADH + 2 Formate + 4 H+ + 4-Amino-5-phosphomethyl-2-methylpyrimidine  (cytosol)

3. S-adenosylmethione:2-demethylmenaquinone methyltransferase
   S-Adenosyl-L-methionine + 2-Demethylmenaquinone 8 -> S-Adenosyl-homocysteine + H+ + Menaquinone 8  (cytosol)

Subsystem: Cofactor and Prosthetic Group Biosynthesis